(7Z,10Z,13Z)-hexadecatrienoate biosynthesis

Organism: Beta vulgaris subsp. vulgaris
Source: SugarbeetCyc enzyme list, placed on PMN pathways by enzyme name (computationally predicted pathway/genome database)

Identifier: PWY-7590
Pathway class: Polyunsaturated Fatty Acid Biosynthesis
Evidence in the reference record: computational

Summary (from the reference record of this pathway):
Plants that accumulate (7Z,10Z,13Z)-hexadeca-7,10,13-trienoate are termed 16:3 plants and include Brassica napus (rape), Spinacia oleracea (spinach), and Arabidopsis thaliana. In these plants, (7Z,10Z,13Z)-hexadeca-7,10,13-trienoate is the second-most-abundant fatty acid after α-linolenate, and can comprise up to 30% of the total fatty acid [PMID 3741384]. This polyunsaturated fatty acid is confined to the sn-2 position of monogalactosyldiacylglycerol (MGDG) and is a functional component of thylakoid membranes. (7Z,10Z,13Z)-Hexadecatrienoate is produced from palmitate which is incorporated into the lipid in a three-step desaturation pathway. The three desaturation reactions are catalyzed sequentially by ADS3, FAD6 [PMID 15377388], and FAD7 [PMID 8226956] or FAD8 [PMID 12232435].

Steps:
1. a [glycerolipid]-palmitate + dioxygen + 2 reduced ferredoxin [iron-sulfur] cluster + 2 H+ => a [glycerolipid]-(7Z)-hexadecenoate + 2 H2O + 2 oxidized ferredoxin [iron-sulfur] cluster (EC 1.14.19.42; RXN-16048)
   enzyme: palmitoyl-lipid 7-desaturase, encoded by BV9_219520_HQQH, BV9_219530_NTOW
2. a [glycerolipid]-(7Z)-hexadecenoate + 2 reduced ferredoxin [iron-sulfur] cluster + dioxygen + 2 H+ => a [glycerolipid]-(7Z,10Z)-hexadecadienoate + 2 oxidized ferredoxin [iron-sulfur] cluster + 2 H2O (EC 1.14.19.23; RXN-16047)
   no enzyme is linked to this step in the database
3. a [glycerolipid]-(7Z,10Z)-hexadecadienoate + dioxygen + 2 reduced ferredoxin [iron-sulfur] cluster + 2 H+ => a [glycerolipid]-(7Z,10Z,13Z)-hexadecatrienoate + 2 H2O + 2 oxidized ferredoxin [iron-sulfur] cluster (EC 1.14.19.35; RXN-16049)
   enzyme: (7Z,10Z)-hexadecadienoyl-lipid 13-desaturase, encoded by BV2_023640_YZOM, BV2_023650_HYNN

Genes (4): BV9_219520_HQQH, BV9_219530_NTOW, BV2_023640_YZOM, BV2_023650_HYNN
